IMP biosynthesis via de novo pathway in Tritonibacter multivorans

Class: Purine metabolism. Proteins placed by automatic annotation (unreviewed entries).

Sub-pathway: IMP from 5-formamido-1-(5-phospho-D-ribosyl)imidazole-4-carboxamide
Step 1 of 1: IMP cyclohydrolase (EC 3.5.4.10); phosphoribosylaminoimidazolecarboxamide formyltransferase (EC 2.1.2.3). Genes: purH (TRM7557_02280, A0A0P1GCU1)
  IMP + H2O = 5-formamido-1-(5-phospho-D-ribosyl)imidazole-4-carboxamide [RHEA:18445]
  (6R)-10-formyltetrahydrofolate + 5-amino-1-(5-phospho-beta-D-ribosyl)imidazole-4-carboxamide = 5-formamido-1-(5-phospho-D-ribosyl)imidazole-4-carboxamide + (6S)-5,6,7,8-tetrahydrofolate [RHEA:22192]

Sub-pathway: N(1)-(5-phospho-D-ribosyl)glycinamide from 5-phospho-alpha-D-ribose 1-diphosphate
Step 1 of 2: amidophosphoribosyltransferase (EC 2.4.2.14). Genes: purF (TRM7557_02917, A0A0P1GXU7)
  5-phospho-beta-D-ribosylamine + L-glutamate + diphosphate = 5-phospho-alpha-D-ribose 1-diphosphate + L-glutamine + H2O [RHEA:14905]
Step 2 of 2: phosphoribosylamine--glycine ligase (EC 6.3.4.13). Genes: purD (TRM7557_01674, A0A0P1GRY2)
  5-phospho-beta-D-ribosylamine + glycine + ATP = N(1)-(5-phospho-beta-D-ribosyl)glycinamide + ADP + phosphate + H(+) [RHEA:17453]

Sub-pathway: N(2)-formyl-N(1)-(5-phospho-D-ribosyl)glycinamide from N(1)-(5-phospho-D-ribosyl)glycinamide (10-formyl THF route)
Step 1 of 1: phosphoribosylglycinamide formyltransferase 1 (EC 2.1.2.2). Genes: purN (TRM7557_03696, A0A0P1GJH3)
  N(1)-(5-phospho-beta-D-ribosyl)glycinamide + (6R)-10-formyltetrahydrofolate = N(2)-formyl-N(1)-(5-phospho-beta-D-ribosyl)glycinamide + (6S)-5,6,7,8-tetrahydrofolate + H(+) [RHEA:15053]

Sub-pathway: 5-amino-1-(5-phospho-D-ribosyl)imidazole from N(2)-formyl-N(1)-(5-phospho-D-ribosyl)glycinamide
Step 1 of 2: phosphoribosylformylglycinamidine synthase (EC 6.3.5.3). Genes: purL (TRM7557_03575, A0A0P1GI92), purS (TRM7557_03707, A0A0P1GJI9)
  N(2)-formyl-N(1)-(5-phospho-beta-D-ribosyl)glycinamide + L-glutamine + ATP + H2O = 2-formamido-N(1)-(5-O-phospho-beta-D-ribosyl)acetamidine + L-glutamate + ADP + phosphate + H(+) [RHEA:17129]
Step 1 of 2: phosphoribosylformylglycinamidine synthase (EC 6.3.5.3); glutaminase (EC 3.5.1.2). Genes: purQ (TRM7557_03708, A0A0P1GZL4)
  N(2)-formyl-N(1)-(5-phospho-beta-D-ribosyl)glycinamide + L-glutamine + ATP + H2O = 2-formamido-N(1)-(5-O-phospho-beta-D-ribosyl)acetamidine + L-glutamate + ADP + phosphate + H(+) [RHEA:17129]
  L-glutamine + H2O = L-glutamate + NH4(+) [RHEA:15889]
Step 2 of 2: phosphoribosylformylglycinamidine cyclo-ligase (EC 6.3.3.1). Genes: purM (TRM7557_03695, A0A0P1GXT6)
  2-formamido-N(1)-(5-O-phospho-beta-D-ribosyl)acetamidine + ATP = 5-amino-1-(5-phospho-beta-D-ribosyl)imidazole + ADP + phosphate + H(+) [RHEA:23032]

Sub-pathway: 5-amino-1-(5-phospho-D-ribosyl)imidazole-4-carboxylate from 5-amino-1-(5-phospho-D-ribosyl)imidazole (N5-CAIR route)
Step 1 of 2: 5-(carboxyamino)imidazole ribonucleotide synthase (EC 6.3.4.18). Genes: purK (TRM7557_00806, A0A0N7LZ00)
  5-amino-1-(5-phospho-beta-D-ribosyl)imidazole + hydrogencarbonate + ATP = 5-carboxyamino-1-(5-phospho-D-ribosyl)imidazole + ADP + phosphate + 2 H(+) [RHEA:19317]
Step 2 of 2: 5-(carboxyamino)imidazole ribonucleotide mutase (EC 5.4.99.18). Genes: purE (TRM7557_00805, A0A0P1G3B0)
  5-carboxyamino-1-(5-phospho-D-ribosyl)imidazole + H(+) = 5-amino-1-(5-phospho-D-ribosyl)imidazole-4-carboxylate [RHEA:13193]

Sub-pathway: 5-amino-1-(5-phospho-D-ribosyl)imidazole-4-carboxamide from 5-amino-1-(5-phospho-D-ribosyl)imidazole-4-carboxylate
Step 1 of 2: phosphoribosylaminoimidazolesuccinocarboxamide synthase (EC 6.3.2.6). Genes: purC (TRM7557_03706, A0A0P1GIV8)
  5-amino-1-(5-phospho-D-ribosyl)imidazole-4-carboxylate + L-aspartate + ATP = (2S)-2-[5-amino-1-(5-phospho-beta-D-ribosyl)imidazole-4-carboxamido]succinate + ADP + phosphate + 2 H(+) [RHEA:22628]
Step 2 of 2: adenylosuccinate lyase (EC 4.3.2.2). Genes: purB (TRM7557_03468, A0A0P1GI73)
  (2S)-2-[5-amino-1-(5-phospho-beta-D-ribosyl)imidazole-4-carboxamido]succinate = 5-amino-1-(5-phospho-beta-D-ribosyl)imidazole-4-carboxamide + fumarate [RHEA:23920]
  N(6)-(1,2-dicarboxyethyl)-AMP = fumarate + AMP [RHEA:16853]
